Organism: Mycolicibacterium moriokaense. Proteins placed by automatic annotation (unreviewed entries).

Sub-pathway: 1-deoxy-D-xylulose 5-phosphate from D-glyceraldehyde 3-phosphate and pyruvate
Step 1 of 1: 1-deoxy-D-xylulose-5-phosphate synthase (EC 2.2.1.7). Genes: dxs (C8E89_10271, A0A318HKV4)
  D-glyceraldehyde 3-phosphate + pyruvate + H(+) = 1-deoxy-D-xylulose 5-phosphate + CO2 [RHEA:12605]

Pathway: 1-deoxy-D-xylulose 5-phosphate biosynthesis (metabolic intermediate biosynthesis) in Mycolicibacterium moriokaense.
